# Novobiocin biosynthesis - Bartonella apis
KEGG pathway bapi00401
Organism: Bartonella apis (Prokaryotes > Bacteria > Alphaproteobacteria > Bartonella)
Derived from the reference map by orthology, which does not show that the pathway is active here.
Class: Metabolism > Biosynthesis of other secondary metabolites

[Reactions]
* L-Tyrosine <=> 3-(4-Hydroxyphenyl)pyruvate. L-Tyrosine + 2-Oxoglutarate <=> 3-(4-Hydroxyphenyl)pyruvate + L-Glutamate (R00734, EC 2.6.1.1, 2.6.1.9). Catalysed by aspartate aminotransferase: BBC0122_016190; histidinol-phosphate aminotransferase: BBC0122_007890, BBC0122_024360.
* Prephenate => 3-(4-Hydroxyphenyl)pyruvate. Prephenate + NAD+ <=> 3-(4-Hydroxyphenyl)pyruvate + CO2 + NADH + H+ (R01728, EC 1.3.1.12). Catalysed by cyclohexadieny/prephenate dehydrogenase: BBC0122_024370.
